A KEGG organism pathway
Organism: Lysinibacillus capsici (Prokaryotes > Bacteria > Bacilli > Lysinibacillus)
Derived from the reference map by orthology, which does not show that the pathway is active here.

Reaction sequence 1
1. L-Glutamate => N-Acetyl-L-glutamate. Acetyl-CoA + L-Glutamate <=> CoA + N-Acetyl-L-glutamate (R00259, EC 2.3.1.1). Catalysed by glutamate N-acetyltransferase / amino-acid N-acetyltransferase: argJ (ICJ70_06850).
2. N-Acetyl-L-glutamate => N-Acetyl-L-glutamate 5-phosphate. ATP + N-Acetyl-L-glutamate <=> ADP + N-Acetyl-L-glutamate 5-phosphate (R02649, EC 2.7.2.8). Catalysed by acetylglutamate kinase: argB (ICJ70_06855).
3. N-Acetyl-L-glutamate 5-phosphate => N-Acetyl-L-glutamate 5-semialdehyde. N-Acetyl-L-glutamate 5-semialdehyde + Orthophosphate + NADP+ <=> N-Acetyl-L-glutamate 5-phosphate + NADPH + H+ (R03443, EC 1.2.1.38). Catalysed by N-acetyl-gamma-glutamyl-phosphate reductase: ICJ70_06845.
4. N-Acetyl-L-glutamate 5-semialdehyde => N-Acetylornithine. N-Acetylornithine + 2-Oxoglutarate <=> N-Acetyl-L-glutamate 5-semialdehyde + L-Glutamate (R02283, EC 2.6.1.11). Catalysed by acetylornithine/N-succinyldiaminopimelate aminotransferase: ICJ70_06860.
5. N-Acetylornithine <=> L-Ornithine. N-Acetylornithine + L-Glutamate <=> L-Ornithine + N-Acetyl-L-glutamate (R02282, EC 2.3.1.35). Catalysed by glutamate N-acetyltransferase / amino-acid N-acetyltransferase: argJ.

Reaction sequence 2
1. Carbamoyl phosphate + L-Ornithine => L-Citrulline. Carbamoyl phosphate + L-Ornithine <=> Orthophosphate + L-Citrulline (R01398, EC 2.1.3.3). Catalysed by ornithine carbamoyltransferase: argF (ICJ70_07195).
2. L-Citrulline + L-Aspartate => N-(L-Arginino)succinate. ATP + L-Citrulline + L-Aspartate <=> AMP + Diphosphate + N-(L-Arginino)succinate (R01954, EC 6.3.4.5). Catalysed by argininosuccinate synthase: ICJ70_10105.
3. N-(L-Arginino)succinate => L-Arginine + Fumarate. N-(L-Arginino)succinate <=> Fumarate + L-Arginine (R01086, EC 4.3.2.1). Catalysed by argininosuccinate lyase: argH (ICJ70_10110), argH (ICJ70_23790).

Reaction sequence 3 (genes listed for only part of it)
1. Ammonia => L-Glutamine. ATP + L-Glutamate + Ammonia <=> ADP + Orthophosphate + L-Glutamine (R00253, EC 6.3.1.2). Catalysed by glutamine synthetase: glnA (ICJ70_18145), glnA (ICJ70_18580).
2. L-Glutamine => Carbamoyl phosphate. 2 ATP + L-Glutamine + HCO3- + H2O <=> 2 ADP + Orthophosphate + L-Glutamate + Carbamoyl phosphate (R00575, EC 6.3.5.5). Catalysed by carbamoyl-phosphate synthase large subunit: carB (ICJ70_19665); carbamoyl-phosphate synthase small subunit: carA (ICJ70_19670).
3. Carbamoyl phosphate => L-Citrulline. Reaction R01398 (argF), as in step 1 of reaction sequence 2.
4. L-Citrulline => N-(L-Arginino)succinate. Reaction R01954 (ICJ70_10105), as in step 2 of reaction sequence 2.
5. N-(L-Arginino)succinate => L-Arginine. Reaction R01086 (argH), as in step 3 of reaction sequence 2.
6. L-Arginine => CO2 + Ammonia. Reaction R13308. No gene is listed for this step.

Further reactions
- L-Arginine => L-Ornithine + Urea. L-Arginine + H2O <=> L-Ornithine + Urea (R00551, EC 3.5.3.1). Catalysed by arginase: rocF (ICJ70_01790), rocF (ICJ70_17745).
- L-Glutamate <=> Ammonia. L-Glutamate + NAD+ + H2O <=> 2-Oxoglutarate + Ammonia + NADH + H+ (R00243, EC 1.4.1.2). Catalysed by glutamate dehydrogenase: ICJ70_06085.
- L-Glutamate <=> Ammonia. L-Glutamate + NADP+ + H2O <=> 2-Oxoglutarate + Ammonia + NADPH + H+ (R00248, EC 1.4.1.4). Catalysed by glutamate dehydrogenase (NADP+): gdhA (ICJ70_16575).
- L-Arginine <=> L-Citrulline. 2 L-Arginine + 3 Reduced flavodoxin + 4 Oxygen <=> 2 L-Citrulline + 2 Nitric oxide + 3 Oxidized flavodoxin + 4 H2O (R11711, EC 1.14.14.47). Catalysed by nitric-oxide synthase, bacterial: ICJ70_23235.
- L-Glutamine => Ammonia. L-Glutamine + H2O <=> L-Glutamate + Ammonia (R00256, EC 3.5.1.2, 6.3.5.5). Catalysed by glutaminase: ICJ70_09350; carbamoyl-phosphate synthase large subunit: carB; carbamoyl-phosphate synthase small subunit: carA; phosphoribosylformylglycinamidine synthase subunit PurQ / glutaminase: purQ (ICJ70_03800).
- 2-Oxoglutarate => L-Glutamate. L-Aspartate + 2-Oxoglutarate <=> Oxaloacetate + L-Glutamate (R00355, EC 2.6.1.1). Catalysed by aspartate aminotransferase: ICJ70_16915.

The pathway described above: Arginine biosynthesis - Lysinibacillus capsici
KEGG pathway lcap00220
Class: Metabolism > Amino acid metabolism

Modules complete in this genome
- Ornithine biosynthesis, glutamate => ornithine (M00028)
- Arginine biosynthesis, ornithine => arginine (M00844)
